Pathway: Homologous recombination - Candidatus Niyogiibacteriota bacterium NC_groundwater_707_Ag_S-0.2um_45_26
KEGG pathway nbn03440
Organism: Candidatus Niyogiibacteriota bacterium NC_groundwater_707_Ag_S-0.2um_45_26 (Prokaryotes > Bacteria > Bacteria incertae sedis > Bacteria candidate phyla)
The steps and any description are KEGG's general ones. This genome's genes are matched to them by orthology.
Only part of this genome's gene assignments is listed here.
Class: Genetic Information Processing > Replication and repair

## Genes
  HYY55_03125: polyribonucleotide nucleotidyltransferase [K00962; EC 2.7.7.8]
  HYY55_02975: crossover junction endodeoxyribonuclease RuvC [K01159; EC 3.1.21.10]
  dnaB (HYY55_00445): replicative DNA helicase [K02314; EC 5.6.2.3]
  HYY55_01850: DNA primase [K02316; EC 2.7.7.101]
  HYY55_02920: hypothetical protein [K02335; EC 2.7.7.7]
  HYY55_00800: DNA polymerase III subunit alpha [K02337; EC 2.7.7.7]
  dnaN (HYY55_03005): DNA polymerase III subunit beta [K02338; EC 2.7.7.7]
  dnaX (HYY55_00180): DNA polymerase III subunit gamma/tau [K02343; EC 2.7.7.7]
  HYY55_02705: single-stranded DNA-binding protein [K03111]
  ruvA (HYY55_02900): Holliday junction branch migration protein RuvA [K03550]
  ruvB (HYY55_02950): Holliday junction branch migration DNA helicase RuvB [K03551; EC 5.6.2.4]
  recA (HYY55_02715): recombinase RecA [K03553]
  recG (HYY55_04145): ATP-dependent DNA helicase RecG [K03655; EC 5.6.2.4]
  HYY55_03095: UvrD-helicase domain-containing protein [K03657; EC 5.6.2.4]
  priA (HYY55_00715): primosomal protein N' [K04066; EC 5.6.2.4]
  recR (HYY55_00450): recombination protein RecR [K06187]
  recJ (HYY55_02520): single-stranded-DNA-specific exonuclease RecJ [K07462; EC 3.1.-.-]
